Photosynthesis > photophosphorylation > cyclic electron flow > PGR5-PGRL1 complex > component PGR5
Solanum lycopersicum, MapMan bin assignment (MapMan store resource 539)

Identifier: 1.1.6.1.1
Parent bin: Photosynthesis > photophosphorylation > cyclic electron flow > PGR5-PGRL1 complex

Genes assigned to this bin (1):
- LOC101262255 (protein PROTON GRADIENT REGULATION 5, chloroplastic)
